# Photosynthesis > photophosphorylation > cytochrome b6/f complex > apocytochrome f component PetA

Organism: Zea mays
Source: MapMan bin assignment (MapMan store resource 537)

Genes assigned to this bin (1):
- petA (cytochrome f)

Identifier: 1.1.2.1
Parent bin: Photosynthesis > photophosphorylation > cytochrome b6/f complex
